Organism: Tarenaya hassleriana
Source: MapMan bin assignment (PLAZA 5.0)

Genes assigned to this bin (1):
- THA.LOC104824207

MapMan bin: Cell cycle organisation > DNA replication > maturation > ribonuclease H2 complex > subunit A
Identifier: 13.2.4.1.1
Parent bin: Cell cycle organisation > DNA replication > maturation > ribonuclease H2 complex
